Tyrosine metabolism - Flavobacterium oryzicola
KEGG pathway foy00350
Organism: Flavobacterium oryzicola (Prokaryotes > Bacteria > Bacteroidota > Flavobacterium)
The steps and any description are KEGG's general ones. This genome's genes are matched to them by orthology.
Only part of this genome's gene assignments is listed here.
Class: Metabolism > Amino acid metabolism

Reactions
  L-Tyrosine <=> 3-(4-Hydroxyphenyl)pyruvate. L-Tyrosine + 2-Oxoglutarate <=> 3-(4-Hydroxyphenyl)pyruvate + L-Glutamate (R00734, EC 2.6.1.9). Catalysed by histidinol-phosphate aminotransferase: hisC (PQ463_05555).
  3-(4-Hydroxyphenyl)pyruvate => Homogentisate. 3-(4-Hydroxyphenyl)pyruvate + Oxygen <=> Homogentisate + CO2 (R02521, EC 1.13.11.27). Catalysed by 4-hydroxyphenylpyruvate dioxygenase: hppD (PQ463_16720).
  4-Fumarylacetoacetate => Acetoacetate + Fumarate. Acetoacetate + Fumarate <=> 4-Fumarylacetoacetate + H2O (R01364, EC 3.7.1.2). Catalysed by fumarylacetoacetase: fahA (PQ463_03520).
